Organism: Marchantia polymorpha
Source: MapMan bin assignment (MapMan store resource 538)

Genes assigned to this bin (1):
- mapoly0036s0080

MapMan bin: RNA biosynthesis > RNA polymerase II-dependent transcription > transcription co-activation > TFIId complex > component TAF8
Identifier: 15.3.4.2.6
Parent bin: RNA biosynthesis > RNA polymerase II-dependent transcription > transcription co-activation > TFIId complex
